A KEGG organism pathway
Organism: Corynebacterium crudilactis (Prokaryotes > Bacteria > Actinomycetota > Corynebacterium)
Projected from a reference pathway through KEGG orthologs, so not all of it need apply to this organism.

Reaction sequence 1:
Step 1: Pyruvate => (S)-2-Acetolactate. (S)-2-Acetolactate + CO2 <=> 2 Pyruvate (R00226, EC 2.2.1.6). Catalysed by acetolactate synthase I/II/III large subunit: ccrud_06105; acetolactate synthase I/III small subunit: ccrud_06110.
Step 2: (S)-2-Acetolactate <=> 3-Hydroxy-3-methyl-2-oxobutanoic acid (R05071, EC 1.1.1.86). Catalysed by ketol-acid reductoisomerase: ccrud_06115.
Step 3: 3-Hydroxy-3-methyl-2-oxobutanoic acid <=> (R)-2,3-Dihydroxy-3-methylbutanoate. (R)-2,3-Dihydroxy-3-methylbutanoate + NADP+ <=> 3-Hydroxy-3-methyl-2-oxobutanoic acid + NADPH + H+ (R04440, EC 1.1.1.86). Catalysed by ketol-acid reductoisomerase: ccrud_06115.
Alternative to steps 2-3: (S)-2-Acetolactate => (R)-2,3-Dihydroxy-3-methylbutanoate. (R)-2,3-Dihydroxy-3-methylbutanoate + NADP+ <=> (S)-2-Acetolactate + NADPH + H+ (R04439, EC 1.1.1.86). Catalysed by ketol-acid reductoisomerase: ccrud_06115.
Step 4: (R)-2,3-Dihydroxy-3-methylbutanoate => 3-Methyl-2-oxobutanoic acid. (R)-2,3-Dihydroxy-3-methylbutanoate <=> 3-Methyl-2-oxobutanoic acid + H2O (R04441, EC 4.2.1.9). Catalysed by dihydroxy-acid dehydratase: ccrud_06090.
Step 5: 3-Methyl-2-oxobutanoic acid => L-Valine. L-Valine + 2-Oxoglutarate <=> 3-Methyl-2-oxobutanoic acid + L-Glutamate (R01214, EC 2.6.1.42). Catalysed by branched-chain amino acid aminotransferase: ccrud_09700.
Step 6: New starting compound: 2-Oxobutanoate => (S)-2-Aceto-2-hydroxybutanoate. Pyruvate + 2-Oxobutanoate <=> (S)-2-Aceto-2-hydroxybutanoate + CO2 (R08648, EC 2.2.1.6). Catalysed by acetolactate synthase I/II/III large subunit: ccrud_06105; acetolactate synthase I/III small subunit: ccrud_06110.
Step 7: (S)-2-Aceto-2-hydroxybutanoate <=> (R)-3-Hydroxy-3-methyl-2-oxopentanoate (R05069, EC 1.1.1.86). Catalysed by ketol-acid reductoisomerase: ccrud_06115.
Step 8: (R)-3-Hydroxy-3-methyl-2-oxopentanoate <=> (R)-2,3-Dihydroxy-3-methylpentanoate. (R)-2,3-Dihydroxy-3-methylpentanoate + NADP+ <=> (R)-3-Hydroxy-3-methyl-2-oxopentanoate + NADPH + H+ (R05068, EC 1.1.1.86). Catalysed by ketol-acid reductoisomerase: ccrud_06115.
Step 9: (R)-2,3-Dihydroxy-3-methylpentanoate => (S)-3-Methyl-2-oxopentanoic acid. (R)-2,3-Dihydroxy-3-methylpentanoate <=> (S)-3-Methyl-2-oxopentanoic acid + H2O (R05070, EC 4.2.1.9). Catalysed by dihydroxy-acid dehydratase: ccrud_06090.
Step 10: (S)-3-Methyl-2-oxopentanoic acid => L-Isoleucine. L-Isoleucine + 2-Oxoglutarate <=> (S)-3-Methyl-2-oxopentanoic acid + L-Glutamate (R02199, EC 2.6.1.42). Catalysed by branched-chain amino acid aminotransferase: ccrud_09700.

Reaction sequence 2:
Step 1: 3-Methyl-2-oxobutanoic acid + Acetyl-CoA => alpha-Isopropylmalate. alpha-Isopropylmalate + CoA <=> Acetyl-CoA + 3-Methyl-2-oxobutanoic acid + H2O (R01213, EC 2.3.3.13). Catalysed by 2-isopropylmalate synthase: ccrud_01325.
Step 2: alpha-Isopropylmalate <=> (2R,3S)-3-Isopropylmalate. alpha-Isopropylmalate <=> 2-Isopropylmaleate + H2O (R03968, EC 4.2.1.33). Catalysed by 3-isopropylmalate/(R)-2-methylmalate dehydratase large subunit: ccrud_06415; 3-isopropylmalate/(R)-2-methylmalate dehydratase small subunit: ccrud_06420. Then: (2R,3S)-3-Isopropylmalate <=> 2-Isopropylmaleate + H2O (R04001, EC 4.2.1.33). Catalysed by 3-isopropylmalate/(R)-2-methylmalate dehydratase large subunit: ccrud_06415; 3-isopropylmalate/(R)-2-methylmalate dehydratase small subunit: ccrud_06420.
Step 3: (2R,3S)-3-Isopropylmalate => 4-Methyl-2-oxopentanoate. (2R,3S)-3-Isopropylmalate + NAD+ <=> (2S)-2-Isopropyl-3-oxosuccinate + NADH + H+ (R04426, EC 1.1.1.85). Catalysed by 3-isopropylmalate dehydrogenase: ccrud_06145. Then: 4-Methyl-2-oxopentanoate + CO2 <=> (2S)-2-Isopropyl-3-oxosuccinate (R01652). Non-enzymatic.

Reaction sequence 3 (genes listed for only part of it):
Step 1: Pyruvate => (R)-2-Methylmalate. Reaction R07399. No gene is listed for this step.
Step 2: (R)-2-Methylmalate => 2-Methylmaleate. (R)-2-Methylmalate <=> 2-Methylmaleate + H2O (R03896, EC 4.2.1.35). Catalysed by 3-isopropylmalate/(R)-2-methylmalate dehydratase large subunit: ccrud_06415; 3-isopropylmalate/(R)-2-methylmalate dehydratase small subunit: ccrud_06420.
Step 3: 2-Methylmaleate => D-erythro-3-Methylmalate. 2-Methylmaleate + H2O <=> D-erythro-3-Methylmalate (R03898, EC 4.2.1.35). Catalysed by 3-isopropylmalate/(R)-2-methylmalate dehydratase large subunit: ccrud_06415; 3-isopropylmalate/(R)-2-methylmalate dehydratase small subunit: ccrud_06420.
Step 4: D-erythro-3-Methylmalate => 2-Oxobutanoate. 2-Oxobutanoate + CO2 + NADH + H+ <=> D-erythro-3-Methylmalate + NAD+ (R00994, EC 1.1.1.85). Catalysed by 3-isopropylmalate dehydrogenase: ccrud_06145.

Further reactions:
L-Threonine => 2-Oxobutanoate. L-Threonine <=> 2-Oxobutanoate + Ammonia (R00996, EC 4.3.1.19). Catalysed by threonine dehydratase: ccrud_09300.
3-Methyl-2-oxobutanoic acid <=> L-Valine. L-Valine + Pyruvate <=> 3-Methyl-2-oxobutanoic acid + L-Alanine (R01215, EC 2.6.1.66). Catalysed by alanine-synthesizing transaminase: ccrud_12830.
L-Leucine <=> 4-Methyl-2-oxopentanoate. L-Leucine + 2-Oxoglutarate <=> 4-Methyl-2-oxopentanoate + L-Glutamate (R01090, EC 2.6.1.42). Catalysed by branched-chain amino acid aminotransferase: ccrud_09700.

This pathway is Valine, leucine and isoleucine biosynthesis - Corynebacterium crudilactis.
KEGG pathway ccjz00290
Class: Metabolism > Amino acid metabolism

Modules complete in this genome:
Valine/isoleucine biosynthesis, pyruvate => valine / 2-oxobutanoate => isoleucine (M00019)
Isoleucine biosynthesis, threonine => 2-oxobutanoate => isoleucine (M00570)
Leucine biosynthesis, 2-oxoisovalerate => 2-oxoisocaproate (M00432)
